L-ascorbate biosynthesis in Mycobacterium shottsii

Class: Cofactor biosynthesis. Proteins placed by automatic annotation (unreviewed entries).

Other members. Genes: MSHO_39500 (A0A7I7LFJ7)
